A KEGG organism pathway
Organism: Marinobacterium sp. LSUCC0821 (Prokaryotes > Bacteria > other Gammaproteobacteria > Marinobacterium)
The steps and any description are KEGG's general ones. This genome's genes are matched to them by orthology.
Only part of this genome's gene assignments is listed here.

Reactions
  L-Tyrosine => L-Tyrosyl-tRNA(Tyr). ATP + L-Tyrosine + tRNA(Tyr) <=> AMP + Diphosphate + L-Tyrosyl-tRNA(Tyr) (R02918, EC 6.1.1.1). Catalysed by tyrosyl-tRNA synthetase: tyrS (HH196_07605).
  L-Alanine => L-Alanyl-tRNA. ATP + L-Alanine + tRNA(Ala) <=> AMP + Diphosphate + L-Alanyl-tRNA (R03038, EC 6.1.1.7). Catalysed by alanyl-tRNA synthetase: alaS (HH196_11320).
  L-Arginine => L-Arginyl-tRNA(Arg). ATP + L-Arginine + tRNA(Arg) <=> AMP + Diphosphate + L-Arginyl-tRNA(Arg) (R03646, EC 6.1.1.19). Catalysed by arginyl-tRNA synthetase: HH196_09850.
  L-Asparaginyl-tRNA(Asn) => L-Aspartyl-tRNA(Asn). L-Asparaginyl-tRNA(Asn) + L-Glutamate + Orthophosphate + ADP <=> L-Aspartyl-tRNA(Asn) + L-Glutamine + ATP + H2O (R04212, EC 6.3.5.6). Catalysed by aspartyl-tRNA(Asn)/glutamyl-tRNA(Gln) amidotransferase subunit A: gatA (HH196_01075); aspartyl-tRNA(Asn)/glutamyl-tRNA(Gln) amidotransferase subunit B: gatB (HH196_01070); aspartyl-tRNA(Asn)/glutamyl-tRNA(Gln) amidotransferase subunit C: gatC (HH196_01080).
  L-Cysteine => L-Cysteinyl-tRNA(Cys). ATP + L-Cysteine + tRNA(Cys) <=> AMP + Diphosphate + L-Cysteinyl-tRNA(Cys) (R03650, EC 6.1.1.16). Catalysed by cysteinyl-tRNA synthetase: HH196_03665.
  L-Glutamine => Glutaminyl-tRNA. ATP + L-Glutamine + tRNA(Gln) <=> AMP + Diphosphate + Glutaminyl-tRNA (R03652, EC 6.1.1.18). Catalysed by glutaminyl-tRNA synthetase: HH196_03670.
  Glutaminyl-tRNA => L-Glutamyl-tRNA(Gln). Glutaminyl-tRNA + L-Glutamate + Orthophosphate + ADP <=> L-Glutamyl-tRNA(Gln) + L-Glutamine + ATP + H2O (R03905, EC 6.3.5.7). Catalysed by aspartyl-tRNA(Asn)/glutamyl-tRNA(Gln) amidotransferase subunit A: gatA; aspartyl-tRNA(Asn)/glutamyl-tRNA(Gln) amidotransferase subunit B: gatB; aspartyl-tRNA(Asn)/glutamyl-tRNA(Gln) amidotransferase subunit C: gatC.
  Glycine => Glycyl-tRNA(Gly). ATP + Glycine + tRNA(Gly) <=> AMP + Diphosphate + Glycyl-tRNA(Gly) (R03654, EC 6.1.1.14). Catalysed by glycyl-tRNA synthetase alpha chain: glyQ (HH196_09145); glycyl-tRNA synthetase beta chain: HH196_09150.
  L-Histidine => L-Histidyl-tRNA(His). ATP + L-Histidine + tRNA(His) <=> AMP + Diphosphate + L-Histidyl-tRNA(His) (R03655, EC 6.1.1.21). Catalysed by histidyl-tRNA synthetase: hisS (HH196_00740).
  L-Isoleucine => L-Isoleucyl-tRNA(Ile). ATP + L-Isoleucine + tRNA(Ile) <=> AMP + Diphosphate + L-Isoleucyl-tRNA(Ile) (R03656, EC 6.1.1.5). Catalysed by isoleucyl-tRNA synthetase: ileS (HH196_07130).
  L-Leucine => L-Leucyl-tRNA. ATP + L-Leucine + tRNA(Leu) <=> AMP + Diphosphate + L-Leucyl-tRNA (R03657, EC 6.1.1.4). Catalysed by leucyl-tRNA synthetase: HH196_07490.
  L-Lysine => L-Lysyl-tRNA. ATP + L-Lysine + tRNA(Lys) <=> AMP + Diphosphate + L-Lysyl-tRNA (R03658, EC 6.1.1.6). Catalysed by lysyl-tRNA synthetase, class II: lysS (HH196_00570).
  L-Methionine => L-Methionyl-tRNA. ATP + L-Methionine + tRNA(Met) <=> AMP + Diphosphate + L-Methionyl-tRNA (R03659, EC 6.1.1.10). Catalysed by methionyl-tRNA synthetase: metG (HH196_02750).
  L-Methionyl-tRNA + 10-Formyltetrahydrofolate <=> Tetrahydrofolate + N-Formylmethionyl-tRNA (R03940, EC 2.1.2.9). Catalysed by methionyl-tRNA formyltransferase: HH196_09125.
  L-Phenylalanine => L-Phenylalanyl-tRNA(Phe). ATP + L-Phenylalanine + tRNA(Phe) <=> AMP + Diphosphate + L-Phenylalanyl-tRNA(Phe) (R03660, EC 6.1.1.20). Catalysed by phenylalanyl-tRNA synthetase alpha chain: pheS (HH196_01895); phenylalanyl-tRNA synthetase beta chain: pheT (HH196_01900).
  L-Proline => L-Prolyl-tRNA(Pro). ATP + L-Proline + tRNA(Pro) <=> AMP + Diphosphate + L-Prolyl-tRNA(Pro) (R03661, EC 6.1.1.15). Catalysed by prolyl-tRNA synthetase: HH196_01670.
  L-Serine => L-Seryl-tRNA(Ser). ATP + L-Serine + tRNA(Ser) <=> AMP + Diphosphate + L-Seryl-tRNA(Ser) (R03662, EC 6.1.1.11). Catalysed by seryl-tRNA synthetase: serS (HH196_03735).
  L-Threonine => L-Threonyl-tRNA(Thr). ATP + L-Threonine + tRNA(Thr) <=> AMP + Diphosphate + L-Threonyl-tRNA(Thr) (R03663, EC 6.1.1.3). Catalysed by threonyl-tRNA synthetase: thrS (HH196_01875).
  L-Tryptophan => L-Tryptophanyl-tRNA(Trp). ATP + L-Tryptophan + tRNA(Trp) <=> AMP + Diphosphate + L-Tryptophanyl-tRNA(Trp) (R03664, EC 6.1.1.2). Catalysed by tryptophanyl-tRNA synthetase: trpS (HH196_03610).
  L-Valine => L-Valyl-tRNA(Val). ATP + L-Valine + tRNA(Val) <=> AMP + Diphosphate + L-Valyl-tRNA(Val) (R03665, EC 6.1.1.9). Catalysed by valyl-tRNA synthetase: HH196_00485.
  L-Aspartate => L-Aspartyl-tRNA(Asp). tRNA(Asp) + L-Aspartate + ATP <=> L-Aspartyl-tRNA(Asp) + Diphosphate + AMP (R05577, EC 6.1.1.12). Catalysed by aspartyl-tRNA synthetase: aspS (HH196_01710).
  L-Glutamate => L-Glutamyl-tRNA(Glu). tRNA(Glu) + L-Glutamate + ATP <=> L-Glutamyl-tRNA(Glu) + Diphosphate + AMP (R05578, EC 6.1.1.17). Catalysed by glutamyl-tRNA synthetase: HH196_05275.
  L-Serine => L-Seryl-tRNA(Sec). ATP + L-Serine + tRNA(Sec) <=> AMP + Diphosphate + L-Seryl-tRNA(Sec) (R08218, EC 6.1.1.11). Catalysed by seryl-tRNA synthetase: serS.

Other genes on the map
  HH196_00385: tRNA-Asn [K14220]
  HH196_02120: tRNA-Asn [K14220]
  HH196_02375: tRNA-Asp [K14221]
  HH196_03255: tRNA-Cys [K14222]
  HH196_07785: tRNA-Trp [K14235]
  HH196_07800: tRNA-Tyr [K14236]

This pathway is Aminoacyl-tRNA biosynthesis - Marinobacterium sp. LSUCC0821.
KEGG pathway marl00970
Class: Genetic Information Processing > Translation
